Galactose metabolism in Flavobacterium aquatile LMG 4008 = ATCC 11947

Class: Carbohydrate metabolism. Proteins placed by automatic annotation (unreviewed entries).

Member: UDP-glucose--hexose-1-phosphate uridylyltransferase (EC 2.7.7.12). Genes: LG45_05355 (A0A095U396)
  alpha-D-galactose 1-phosphate + UDP-alpha-D-glucose = alpha-D-glucose 1-phosphate + UDP-alpha-D-galactose [RHEA:13989]
Member: UDP-glucose 4-epimerase (EC 5.1.3.2). Genes: LG45_00195 (A0A095V321)
  UDP-alpha-D-glucose = UDP-alpha-D-galactose [RHEA:22168]
